Organism: Talaromyces stipitatus ATCC 10500. Proteins placed by automatic annotation (unreviewed entries).

Sub-pathway: CO(2) and NH(3) from urea (urease route)
Step 1 of 1: urease (EC 3.5.1.5). Genes: TSTA_018650 (B8MGP7), TSTA_018660 (B8MGP8)
  urea + 2 H2O + H(+) = hydrogencarbonate + 2 NH4(+) [RHEA:20557]

Pathway: urea degradation (nitrogen metabolism) in Talaromyces stipitatus ATCC 10500.
